Ergosterol biosynthesis in Puccinia graminis f. sp. tritici CRL 75-36-700-3

Class: Steroid metabolism. Proteins placed by automatic annotation (unreviewed entries).

Other members. Genes: PGTG_15040 (E3KXZ8)
